Organism: Metabacillus idriensis. Proteins placed by automatic annotation (unreviewed entries).

Sub-pathway: (S)-malate from isocitrate
Step 2 of 2: malate synthase (EC 2.3.3.9). Genes: glcB (GJU41_07940, A0A6I2M9A8)
  glyoxylate + acetyl-CoA + H2O = (S)-malate + CoA + H(+) [RHEA:18181]

Pathway: glyoxylate cycle (carbohydrate metabolism) in Metabacillus idriensis.
